# Protein biosynthesis > aminoacyl-tRNA synthetase activities > histidine-tRNA ligase

Organism: Oryza alta
Source: MapMan bin assignment (PLAZA 5.0)

Genes assigned to this bin (3):
- GWHGAZTO032778
- GWHGAZTO072477
- GWHGAZTO081812

Identifier: 17.2.10
Parent bin: Protein biosynthesis > aminoacyl-tRNA synthetase activities
